Organism: Brachypodium distachyon
Source: MapMan bin assignment (PLAZA 5.0)

Genes assigned to this bin (1):
- LOC100830567 (protein farnesyltransferase/geranylgeranyltransferase type-1 subunit alpha)

MapMan bin: Protein modification > lipidation > Cys-linked prenylation > type-I protein prenyltransferase heterodimer > subunit alpha
Identifier: 18.3.2.1.1
Parent bin: Protein modification > lipidation > Cys-linked prenylation > type-I protein prenyltransferase heterodimer
